MapMan bin: Protein homeostasis > proteolysis > serine-type peptidase activities > mitochondrion Clp-type protease complex
Species: Beta vulgaris
Database: MapMan bin assignment (PLAZA 5.0)
Identifier: 19.4.2.8
Parent bin: Protein homeostasis > proteolysis > serine-type peptidase activities
Child terms with annotated genes: Protein homeostasis > proteolysis > serine-type peptidase activities > mitochondrion Clp-type protease complex > proteolytic component ClpP2 (1); Protein homeostasis > proteolysis > serine-type peptidase activities > mitochondrion Clp-type protease complex > chaperone component ClpX (3)

Protein homeostasis > proteolysis > serine-type peptidase activities > mitochondrion Clp-type protease complex > proteolytic component ClpP2 (1):
EL10Ac5g12635

Protein homeostasis > proteolysis > serine-type peptidase activities > mitochondrion Clp-type protease complex > chaperone component ClpX (3):
EL10Ac1g01293, EL10Ac3g05284, EL10Ac6g13983
